Fatty acid biosynthesis in Mustela putorius furo

Class: Lipid metabolism. Proteins placed by automatic annotation (unreviewed entries).

Member: very-long-chain 3-oxoacyl-CoA synthase (EC 2.3.1.199). Genes: ELOVL7 (M3Y7K2), ELOVL4 (M3Z321)
  a very-long-chain acyl-CoA + malonyl-CoA + H(+) = a very-long-chain 3-oxoacyl-CoA + CO2 + CoA [RHEA:32727]
Member: very-long-chain 3-oxoacyl-CoA synthase (EC 2.3.1.199). Genes: ELOVL6 (M3YAU6)
  a very-long-chain acyl-CoA + malonyl-CoA + H(+) = a very-long-chain 3-oxoacyl-CoA + CO2 + CoA [RHEA:32727]
  hexadecanoyl-CoA + malonyl-CoA + H(+) = 3-oxooctadecanoyl-CoA + CO2 + CoA [RHEA:35315]
  (9Z,12Z,15Z)-octadecatrienoyl-CoA + malonyl-CoA + H(+) = (11Z,14Z,17Z)-3-oxoeicosatrienoyl-CoA + CO2 + CoA [RHEA:36523]
  (9Z,12Z)-octadecadienoyl-CoA + malonyl-CoA + H(+) = (11Z,14Z)-3-oxoicosa-11,14-dienoyl-CoA + CO2 + CoA [RHEA:36503]
  (9Z)-octadecenoyl-CoA + malonyl-CoA + H(+) = 3-oxo-(11Z)-eicosenoyl-CoA + CO2 + CoA [RHEA:36511]
  (9Z)-hexadecenoyl-CoA + malonyl-CoA + H(+) = 3-oxo-(11Z)-octadecenoyl-CoA + CO2 + CoA [RHEA:39675]
  dodecanoyl-CoA + malonyl-CoA + H(+) = 3-oxotetradecanoyl-CoA + CO2 + CoA [RHEA:60140]
  tetradecanoyl-CoA + malonyl-CoA + H(+) = 3-oxohexadecanoyl-CoA + CO2 + CoA [RHEA:39167]
Member: [acyl-carrier-protein] S-malonyltransferase (EC 2.3.1.39). Genes: G9K9V4
  holo-[ACP] + malonyl-CoA = malonyl-[ACP] + CoA [RHEA:41792]
Member: very-long-chain (3R)-3-hydroxyacyl-CoA dehydratase (EC 4.2.1.134). Genes: G9KJ94, G9KJ95, G9KJ96, G9KJ97, HACD3 (M3XN19), HACD4 (M3YX21)
  a very-long-chain (3R)-3-hydroxyacyl-CoA = a very-long-chain (2E)-enoyl-CoA + H2O [RHEA:45812]
  (3R)-hydroxyhexadecanoyl-CoA = (2E)-hexadecenoyl-CoA + H2O [RHEA:39159]
